Ubiquinone and other terpenoid-quinone biosynthesis - Aliisedimentitalea scapharcae
KEGG pathway asca00130
Organism: Aliisedimentitalea scapharcae (Prokaryotes > Bacteria > Alphaproteobacteria > Aliisedimentitalea)
Genes are placed on KEGG's reference pathway by orthology. The organism may not use every step.
Class: Metabolism > Metabolism of cofactors and vitamins

Ubiquinone (UQ), also called coenzyme Q, and plastoquinone (PQ) are electron carriers in oxidative phosphorylation and photosynthesis, respectively. The quinoid nucleus of ubiquinone is derived from the shikimate pathway; 4-hydroxybenzoate is directly formed from chorismate in bacteria, while it can be formed from either chorismate or tyrosine in yeast. The following biosynthesis of terpenoid moiety involves reactions of prenylation, decarboxylation, and three hydroxylations alternating with three methylations. The order of these reactions are somewhat different between bacteria and yeast. Phylloquinone (vitamin K1), menaquinone (vitamin K2), and tocopherol (vitamin E) are fat-soluble vitamins. Phylloquinone is a compound present in all photosynthetic plants serving as a cofactor for photosystem I-mediated electron transport. Menaquinone is an obligatory component of the electron-transfer pathway in bacteria.

## Ubiquinone biosynthesis, O2-independent, prokaryotes, chorismate (+ polyprenyl-PP) => ubiquinol (module M00989, partly present)
1. Chorismate <=> 4-Hydroxybenzoate. Reaction R01302. No gene is listed for this step.
2. 4-Hydroxybenzoate + all-trans-Polyprenyl diphosphate => 4-Hydroxy-3-polyprenylbenzoate. all-trans-Polyprenyl diphosphate + 4-Hydroxybenzoate <=> 4-Hydroxy-3-polyprenylbenzoate + Diphosphate (R05000, EC 2.5.1.39). Catalysed by 4-hydroxybenzoate polyprenyltransferase: ubiA (QEZ52_04850).
3. 4-Hydroxy-3-polyprenylbenzoate => 2-Polyprenylphenol. 2-Polyprenylphenol + CO2 <=> 4-Hydroxy-3-polyprenylbenzoate (R04985, EC 4.1.1.98). Catalysed by 4-hydroxy-3-polyprenylbenzoate decarboxylase: QEZ52_04005; flavin prenyltransferase: QEZ52_04010.
4. 2-Polyprenylphenol => 2-Polyprenyl-6-hydroxyphenol. 2-Polyprenylphenol + Prephenate + Acceptor <=> 2-Polyprenyl-6-hydroxyphenol + Phenylpyruvate + CO2 + Reduced acceptor (R13439, EC 1.97.1.15). Catalysed by 2-(all-trans-polyprenyl)phenol 6-hydroxylase (prephenate) UbiU: QEZ52_03995; 2-(all-trans-polyprenyl)phenol 6-hydroxylase (prephenate) UbiV: QEZ52_03990.
5. 2-Polyprenyl-6-hydroxyphenol => 2-Polyprenyl-6-methoxyphenol. 2-Polyprenyl-6-hydroxyphenol + S-Adenosyl-L-methionine <=> 2-Polyprenyl-6-methoxyphenol + S-Adenosyl-L-homocysteine (R08769, EC 2.1.1.222). Catalysed by 2-polyprenyl-6-hydroxyphenyl methylase / 3-demethylubiquinone-9 3-methyltransferase: ubiG (QEZ52_01525).
6. 2-Polyprenyl-6-methoxyphenol => 2-Methoxy-6-all-trans-polyprenyl-1,4-benzoquinol. 2-Polyprenyl-6-methoxyphenol + Prephenate + Acceptor <=> 2-Methoxy-6-all-trans-polyprenyl-1,4-benzoquinol + Phenylpyruvate + CO2 + Reduced acceptor (R13440, EC 1.97.1.15). Catalysed by 2-(all-trans-polyprenyl)phenol 6-hydroxylase (prephenate) UbiU: QEZ52_03995; 2-(all-trans-polyprenyl)phenol 6-hydroxylase (prephenate) UbiV: QEZ52_03990.
7. 2-Methoxy-6-all-trans-polyprenyl-1,4-benzoquinol => 5-Methoxy-2-methyl-3-(all-trans-polyprenyl)benzene-1,4-diol. S-Adenosyl-L-methionine + 2-Methoxy-6-all-trans-polyprenyl-1,4-benzoquinol <=> S-Adenosyl-L-homocysteine + 5-Methoxy-2-methyl-3-(all-trans-polyprenyl)benzene-1,4-diol (R09737, EC 2.1.1.201). Catalysed by demethylmenaquinone methyltransferase / 2-methoxy-6-polyprenyl-1,4-benzoquinol methylase: ubiE (QEZ52_20620).
8. 5-Methoxy-2-methyl-3-(all-trans-polyprenyl)benzene-1,4-diol => 3-Demethylubiquinol. 5-Methoxy-2-methyl-3-(all-trans-polyprenyl)benzene-1,4-diol + Prephenate + Acceptor <=> 3-Demethylubiquinol + Phenylpyruvate + CO2 + Reduced acceptor (R13441, EC 1.97.1.15). Catalysed by 2-(all-trans-polyprenyl)phenol 6-hydroxylase (prephenate) UbiU: QEZ52_03995; 2-(all-trans-polyprenyl)phenol 6-hydroxylase (prephenate) UbiV: QEZ52_03990.
9. 3-Demethylubiquinol => Ubiquinol. S-Adenosyl-L-methionine + 3-Demethylubiquinol <=> S-Adenosyl-L-homocysteine + Ubiquinol (R12657, EC 2.1.1.64). Catalysed by 2-polyprenyl-6-hydroxyphenyl methylase / 3-demethylubiquinone-9 3-methyltransferase: ubiG.

## Further reactions
* Demethylmenaquinol => Menaquinol. Demethylmenaquinol + S-Adenosyl-L-methionine <=> Menaquinol + S-Adenosyl-L-homocysteine (R09736, EC 2.1.1.163). Catalysed by demethylmenaquinone methyltransferase / 2-methoxy-6-polyprenyl-1,4-benzoquinol methylase: ubiE.
* 2-Polyprenyl-6-methoxyphenol => 2-Methoxy-6-all-trans-polyprenyl-1,4-benzoquinol. 2-Polyprenyl-6-methoxyphenol + Oxygen <=> 2-Methoxy-6-all-trans-polyprenyl-1,4-benzoquinol + H2O (R12658, EC 1.14.13.-). Catalysed by 2-octaprenyl-6-methoxyphenol hydroxylase: QEZ52_07760, QEZ52_19870.
* Phylloquinone => Phylloquinol. Phylloquinone + NADH + H+ <=> Phylloquinol + NAD+ (R03816, EC 1.6.5.2). Catalysed by NAD(P)H dehydrogenase (quinone): QEZ52_03250.
* Menaquinone => Menaquinol. Menaquinone + H+ + NADH <=> Menaquinol + NAD+ (R02964, EC 1.6.5.2). Catalysed by NAD(P)H dehydrogenase (quinone): QEZ52_03250.
* 3-(4-Hydroxyphenyl)pyruvate => Homogentisate. 3-(4-Hydroxyphenyl)pyruvate + Oxygen <=> Homogentisate + CO2 (R02521, EC 1.13.11.27). Catalysed by 4-hydroxyphenylpyruvate dioxygenase: hppD (QEZ52_13640).
* 2-Polyprenyl-6-methoxyphenol + Oxygen <=> 2-Polyprenyl-6-methoxy-1,4-benzoquinone + H2O (R08773, EC 1.14.13.-). Catalysed by 2-octaprenyl-6-methoxyphenol hydroxylase: QEZ52_07760, QEZ52_19870.
* 2-Polyprenyl-6-methoxy-1,4-benzoquinone + S-Adenosyl-L-methionine <=> 2-Polyprenyl-3-methyl-6-methoxy-1,4-benzoquinone + S-Adenosyl-L-homocysteine (R08774). Catalysed by demethylmenaquinone methyltransferase / 2-methoxy-6-polyprenyl-1,4-benzoquinol methylase: ubiE.

## Other genes on the map
* QEZ52_04000: SCP2 sterol-binding domain-containing protein [K24843]
* QEZ52_03120
